Base excision repair - Pajaroellobacter abortibovis
KEGG pathway pabo03410
Organism: Pajaroellobacter abortibovis (Prokaryotes > Bacteria > Myxococcota > Pajaroellobacter)
Derived from the reference map by orthology, which does not show that the pathway is active here.
Class: Genetic Information Processing > Replication and repair

Genes
  BCY86_04230: endonuclease III [K10773; EC 3.2.2.-, 4.2.99.18]
  BCY86_04165: A/G-specific adenine glycosylase [K03575; EC 3.2.2.31]
  BCY86_03955: hypothetical protein [K03652; EC 3.2.2.21]
  BCY86_03685: hypothetical protein [K21929; EC 3.2.2.27]
  BCY86_06635: hypothetical protein [K01151; EC 3.1.21.2]
  BCY86_03335: DNA polymerase I [K02335; EC 2.7.7.7]
  BCY86_00450: hypothetical protein [K01972; EC 6.5.1.2]
